Solute transport > carrier-mediated transport > glycerate:glycolate transporter (PLGG1)
Triticum turgidum, MapMan bin assignment (PLAZA 5.0)

Identifier: 24.2.18
Parent bin: Solute transport > carrier-mediated transport

Genes assigned to this bin (2):
- TRITD1Av1G128930
- TRITD1Bv1G124440
